DTTP biosynthesis in Corynebacterium canis

Class: Pyrimidine metabolism. Proteins placed by automatic annotation (unreviewed entries).

Member: thymidylate synthase (EC 2.1.1.45). Genes: thyA (FRX94_04705, A0A5C5UL17)
  dUMP + (6R)-5,10-methylene-5,6,7,8-tetrahydrofolate = 7,8-dihydrofolate + dTMP [RHEA:12104]
Member: thymidylate synthase (FAD) (EC 2.1.1.148). Genes: thyX (FRX94_03520, A0A5C5ULU2)
  dUMP + (6R)-5,10-methylene-5,6,7,8-tetrahydrofolate + NADPH + H(+) = dTMP + (6S)-5,6,7,8-tetrahydrofolate + NADP(+) [RHEA:29043]
